# Methane metabolism - Rossellomorea sedimentorum
KEGG pathway rsj00680
Organism: Rossellomorea sedimentorum (Prokaryotes > Bacteria > Bacilli > Rossellomorea)
The steps and any description are KEGG's general ones. This genome's genes are matched to them by orthology.
Only part of this genome's gene assignments is listed here.
Class: Metabolism > Energy metabolism

[Reactions]
- Glycine => L-Serine. 5,10-Methylenetetrahydrofolate + Glycine + H2O <=> Tetrahydrofolate + L-Serine (R00945, EC 2.1.2.1). Catalysed by glycine hydroxymethyltransferase: glyA (V1502_19500).
- 2-Phospho-D-glycerate <=> Phosphoenolpyruvate. 2-Phospho-D-glycerate <=> Phosphoenolpyruvate + H2O (R00658, EC 4.2.1.11). Catalysed by enolase 1/2/3: eno (V1502_17825).
- Oxaloacetate => (S)-Malate. (S)-Malate + NAD+ <=> Oxaloacetate + NADH + H+ (R00342, EC 1.1.1.37). Catalysed by malate dehydrogenase: mdh (V1502_15905).
- Acetyl phosphate <=> Acetyl-CoA. Acetyl-CoA + Orthophosphate <=> CoA + Acetyl phosphate (R00230, EC 2.3.1.8). Catalysed by phosphate acetyltransferase: pta (V1502_19750).
- Acetate <=> Acetyl-CoA. ATP + Acetate + CoA <=> AMP + Diphosphate + Acetyl-CoA (R00235, EC 6.2.1.1). Catalysed by acetyl-CoA synthetase: mbcS (V1502_16095), acsA (V1502_16170).
- (2R)-3-Sulfolactate => 3-Sulfopyruvate. (2R)-3-Sulfolactate + NAD+ <=> 3-Sulfopyruvate + NADH + H+ (R07136, EC 1.1.1.37). Catalysed by malate dehydrogenase: mdh.
- D-Fructose 1,6-bisphosphate => D-Fructose 6-phosphate. D-Fructose 1,6-bisphosphate + H2O <=> D-Fructose 6-phosphate + Orthophosphate (R00762, EC 3.1.3.11). Catalysed by fructose-1,6-bisphosphatase II: glpX (V1502_19580).
- D-Fructose 6-phosphate => D-Fructose 1,6-bisphosphate. ATP + D-Fructose 6-phosphate <=> ADP + D-Fructose 1,6-bisphosphate (R00756, EC 2.7.1.11). Catalysed by 6-phosphofructokinase 1: pfkA (V1502_15935).
- L-Serine => 5,10-Methylenetetrahydromethanopterin. L-Serine + 5,6,7,8-Tetrahydromethanopterin <=> 5,10-Methylenetetrahydromethanopterin + Glycine + H2O (R09099, EC 2.1.2.1). Catalysed by glycine hydroxymethyltransferase: glyA.
- 2-Phospho-D-glycerate <=> 3-Phospho-D-glycerate (R01518, EC 5.4.2.11, 5.4.2.12). Catalysed by 2,3-bisphosphoglycerate-dependent phosphoglycerate mutase: V1502_14080; 2,3-bisphosphoglycerate-independent phosphoglycerate mutase: gpmI (V1502_17830).
